AMP biosynthesis via de novo pathway in Cytospora schulzeri

Class: Purine metabolism. Proteins placed by automatic annotation (unreviewed entries).

Sub-pathway: AMP from IMP
Step 1 of 2: adenylosuccinate synthase (EC 6.3.4.4). Genes: VMCG_03901 (A0A423WV97)
  IMP + L-aspartate + GTP = N(6)-(1,2-dicarboxyethyl)-AMP + GDP + phosphate + 2 H(+) [RHEA:15753]
Step 2 of 2: adenylosuccinate lyase (EC 4.3.2.2). Genes: VMCG_10206 (A0A423VER5)
  N(6)-(1,2-dicarboxyethyl)-AMP = fumarate + AMP [RHEA:16853]
  (2S)-2-[5-amino-1-(5-phospho-beta-D-ribosyl)imidazole-4-carboxamido]succinate = 5-amino-1-(5-phospho-beta-D-ribosyl)imidazole-4-carboxamide + fumarate [RHEA:23920]
